Organism: Trinickia dabaoshanensis. Proteins placed by automatic annotation (unreviewed entries).

Sub-pathway: (S)-malate from isocitrate
Step 2 of 2: malate synthase (EC 2.3.3.9). Genes: glcB (C0Z18_09965, A0A2N7VUX0), C0Z18_00925 (A0A2N7W2Z2)
  glyoxylate + acetyl-CoA + H2O = (S)-malate + CoA + H(+) [RHEA:18181]

Pathway: glyoxylate cycle (carbohydrate metabolism) in Trinickia dabaoshanensis.
